Lipid metabolism > fatty acid biosynthesis > plastidial fatty acid synthase (ptFAS) system > ketoacyl-ACP synthase (ptKAS) activities > ketoacyl-ACP synthase III
Eucalyptus grandis, MapMan bin assignment (PLAZA 5.0)

Identifier: 5.1.4.2.3
Parent bin: Lipid metabolism > fatty acid biosynthesis > plastidial fatty acid synthase (ptFAS) system > ketoacyl-ACP synthase (ptKAS) activities

Genes assigned to this bin (1):
- LOC104443713 (3-oxoacyl-[acyl-carrier-protein] synthase 3 A, chloroplastic)
